Galactose metabolism in Saccharothrix espanaensis DSM 44229

Class: Carbohydrate metabolism. Proteins placed by automatic annotation (unreviewed entries).

Member: UDP-glucose--hexose-1-phosphate uridylyltransferase (EC 2.7.7.12). Genes: BN6_06630 (K0JRJ7)
  alpha-D-galactose 1-phosphate + UDP-alpha-D-glucose = alpha-D-glucose 1-phosphate + UDP-alpha-D-galactose [RHEA:13989]
Member: UDP-glucose 4-epimerase (EC 5.1.3.2). Genes: BN6_17360 (K0JU91)
  UDP-alpha-D-glucose = UDP-alpha-D-galactose [RHEA:22168]
